A KEGG organism pathway
Organism: Neomonachus schauinslandi (Hawaiian monk seal) (Eukaryotes > Animals > Mammals > Carnivora)
Genes are placed on KEGG's reference pathway by orthology. The organism may not use every step.

[Genes]
DPP4 (110591850): dipeptidyl peptidase 4 [K01278; EC 3.4.14.5]
PRCP (110577238): lysosomal Pro-X carboxypeptidase [K01285; EC 3.4.16.2]
CPB1 (110576787): carboxypeptidase B [K01291; EC 3.4.17.2]
CPA2 (110588991): carboxypeptidase A2 [K01298; EC 3.4.17.15]
CPB2 (110587683): carboxypeptidase B2 [K01300; EC 3.4.17.20]
110582968: anionic trypsin [K01312; EC 3.4.21.4]
110582989: cationic trypsin isoform X2 [K01312; EC 3.4.21.4]
123323760: cationic trypsin isoform X1 [K01312; EC 3.4.21.4]
110575376: pancreatic endopeptidase E [K01345; EC 3.4.21.70]
MME (110581591): neprilysin [K01389; EC 3.4.24.11]
MEP1A (110582144): meprin A subunit alpha [K01395; EC 3.4.24.18]
FXYD2 (110586251): sodium\/potassium-transporting ATPase subunit gamma [K01538]
ATP1A2 (110573336): sodium\/potassium-transporting ATPase subunit alpha-2 [K01539; EC 7.2.2.13]
110573415: sodium\/potassium-transporting ATPase subunit alpha-4 isoform X1 [K01539; EC 7.2.2.13]
ATP1A1 (110580523): sodium\/potassium-transporting ATPase subunit alpha-1 isoform X1 [K01539; EC 7.2.2.13]
ATP1A3 (110582287): sodium\/potassium-transporting ATPase subunit alpha-3 [K01539; EC 7.2.2.13]
ATP1B3 (110570633): sodium/potassium-transporting ATPase subunit beta-3 [K01540]
ATP1B1 (110574151): sodium/potassium-transporting ATPase subunit beta-1 [K01540]
ATP1B4 (110576864): protein ATP1B4 isoform X1 [K01540]
ATP1B2 (110584657): sodium/potassium-transporting ATPase subunit beta-2 [K01540]
110585337: sodium/potassium-transporting ATPase subunit beta-3-like [K01540]
KCNE3 (110593449): potassium voltage-gated channel subfamily E member 3 [K04897]
KCNK5 (110575629): potassium channel subfamily K member 5 [K04916]
KCNQ1 (110576218): potassium voltage-gated channel subfamily KQT member 1 [K04926]
KCNN4 (110572747): intermediate conductance calcium-activated potassium channel protein 4 [K04945]
KCNJ13 (110580707): inward rectifier potassium channel 13 [K05006]
SLC6A19 (110577701): sodium-dependent neutral amino acid transporter B(0)AT1 [K05334]
SLC1A1 (110584300): solute carrier family 1 (neuronal/epithelial high affinity glutamate transporter), member 1 [K05612]
SLC1A5 (110572796): neutral amino acid transporter B(0) [K05616]
SLC8A3 (110571421): solute carrier family 8 (sodium/calcium exchanger) [K05849]
SLC8A2 (110572811): solute carrier family 8 (sodium/calcium exchanger) [K05849]
SLC8A1 (110587544): solute carrier family 8 (sodium/calcium exchanger) [K05849]
COL1A2 (110579928): collagen alpha-2(I) chain [K06236]
COL1A1 (110593078): collagen alpha-1(I) chain [K06236]
COL4A6 (110570444): collagen alpha-6(IV) chain [K06237]
COL4A5 (110570517): collagen alpha-5(IV) chain isoform X1 [K06237]
COL4A4 (110574310): collagen alpha-4(IV) chain [K06237]
COL4A3 (110574312): collagen alpha-3(IV) chain [K06237]
COL4A1 (110585841): collagen alpha-1(IV) chain [K06237]
COL4A2 (110585858): collagen alpha-2(IV) chain [K06237]
COL6A6 (110570657): collagen alpha-6(VI) chain [K06238]
110570658: collagen alpha-4(VI) chain-like [K06238]
COL6A5 (110570750): collagen alpha-5(VI) chain [K06238]
COL6A3 (110570948): collagen alpha-3(VI) chain [K06238]
COL6A1 (110571035): collagen alpha-1(VI) chain [K06238]
COL6A2 (110584443): collagen alpha-2(VI) chain [K06238]
SLC3A2 (110575917): 4F2 cell-surface antigen heavy chain isoform X1 [K06519]
COL18A1 (110571100): collagen alpha-1(XVIII) chain isoform X2 [K06823]
COL17A1 (110589590): collagen type XVII alpha [K07603]
COL9A2 (110575423): collagen alpha-2(IX) chain [K08131]
COL9A1 (110582103): collagen alpha-1(IX) chain [K08131]
COL12A1 (110583678): collagen alpha-1(XII) chain isoform X1 [K08132]
COL14A1 (110579222): collagen alpha-1(XIV) chain isoform X1 [K08133]
COL15A1 (110581719): LOW QUALITY PROTEIN: collagen alpha-1(XV) chain [K08135]
SLC16A10 (110583328): MFS transporter, MCT family, solute carrier family 16 (monocarboxylic acid transporters), member 10 [K08187]
MEP1B (110576950): meprin B [K08606; EC 3.4.24.63]
CPA1 (110588922): carboxypeptidase A1 [K08779; EC 3.4.17.1]
CPA3 (110576786): carboxypeptidase A3 [K08780; EC 3.4.17.1]
CTRL (110592505): chymotrypsin-like protease [K09632; EC 3.4.21.-]
ACE2 (110572485): angiotensin-converting enzyme 2 isoform X1 [K09708; EC 3.4.17.23]
SLC9A3 (110577704): solute carrier family 9 (sodium/hydrogen exchanger), member 3 [K12040]
SLC7A8 (110585225): solute carrier family 7 (L-type amino acid transporter), member 8 [K13781]
SLC7A7 (110585179): solute carrier family 7 (L-type amino acid transporter), member 7 [K13867]
110587449: solute carrier family 7 (L-type amino acid transporter), member 9/15 [K13868]
SLC7A9 (110590307): solute carrier family 7 (L-type amino acid transporter), member 9/15 [K13868]
SLC15A1 (110585799): solute carrier family 15 (oligopeptide transporter), member 1 [K14206]
SLC38A2 (110593650): sodium-coupled neutral amino acid transporter 2 isoform X1 [K14207]
XPNPEP2 (110576613): Xaa-Pro aminopeptidase 2 [K14208; EC 3.4.11.9]
SLC36A4 (110571030): solute carrier family 36 (proton-coupled amino acid transporter) [K14209]
SLC36A3 (110586866): solute carrier family 36 (proton-coupled amino acid transporter) [K14209]
SLC36A2 (110586877): solute carrier family 36 (proton-coupled amino acid transporter) [K14209]
SLC36A1 (110586899): solute carrier family 36 (proton-coupled amino acid transporter) [K14209]
SLC3A1 (110590356): neutral and basic amino acid transport protein rBAT [K14210]
ELN (110589768): elastin [K14211]
COL13A1 (110589399): collagen type XIII alpha [K16617]
COL7A1 (110577575): collagen type VII alpha [K16628]
COL21A1 (110581946): collagen type XXI alpha [K16629]
COL22A1 (110579184): collagen type XXII alpha [K16630]
COL10A1 (110583256): collagen type X alpha [K19479]
COL2A1 (110593502): collagen alpha-1(II) chain isoform X1 [K19719]
COL3A1 (110591895): collagen alpha-1(III) chain [K19720]
COL11A2 (110575571): collagen type V/XI/XXIV/XXVII, alpha [K19721]
COL11A1 (110580566): collagen type V/XI/XXIV/XXVII, alpha [K19721]
COL24A1 (110580649): collagen type V/XI/XXIV/XXVII, alpha [K19721]
COL5A1 (110581844): collagen type V/XI/XXIV/XXVII, alpha [K19721]
COL27A1 (110581848): collagen type V/XI/XXIV/XXVII, alpha [K19721]
COL5A2 (110592385): collagen type V/XI/XXIV/XXVII, alpha [K19721]
COL5A3 (110594111): collagen type V/XI/XXIV/XXVII, alpha [K19721]
COL8A2 (110574894): collagen type VIII alpha [K23455]
COL8A1 (110582340): collagen type VIII alpha [K23455]
COL28A1 (110580027): collagen type XXVIII alpha [K23619]
COL16A1 (110575208): collagen type XVI alpha [K24339]
COL19A1 (110582073): collagen type XIX alpha [K24340]
COL23A1 (110591177): collagen type XXIII alpha [K24355]
COL20A1 (110569868): collagen type XX alpha [K24357]
COL26A1 (110589807): collagen alpha-1(XXVI) chain isoform X1 [K24358]

Name of this pathway: Protein digestion and absorption - Neomonachus schauinslandi (Hawaiian monk seal)
KEGG pathway nsu04974
Class: Organismal Systems > Digestive system
